Organism: Acinetobacter schindleri NIPH 900. Proteins placed by automatic annotation (unreviewed entries).

Sub-pathway: (R)-pantoate from 3-methyl-2-oxobutanoate
Step 1 of 2: 3-methyl-2-oxobutanoate hydroxymethyltransferase (EC 2.1.2.11). Genes: panB (F965_00757, N8XX61)
  (6R)-5,10-methylene-5,6,7,8-tetrahydrofolate + 3-methyl-2-oxobutanoate + H2O = 2-dehydropantoate + (6S)-5,6,7,8-tetrahydrofolate [RHEA:11824]

Sub-pathway: beta-alanine from L-aspartate
Step 1 of 1: aspartate 1-decarboxylase (EC 4.1.1.11). Genes: panD (F965_01685, N8Y167)
  L-aspartate + H(+) = beta-alanine + CO2 [RHEA:19497]

Sub-pathway: (R)-pantothenate from (R)-pantoate and beta-alanine
Step 1 of 1: pantoate--beta-alanine ligase (AMP-forming) (EC 6.3.2.1). Genes: panC (F965_00756, N8Y202)
  (R)-pantoate + beta-alanine + ATP = (R)-pantothenate + AMP + diphosphate + H(+) [RHEA:10912]

Pathway: (R)-pantothenate biosynthesis (cofactor biosynthesis) in Acinetobacter schindleri NIPH 900.
